A KEGG organism pathway
Organism: Belliella baltica (Prokaryotes > Bacteria > Bacteroidota > Belliella)
Derived from the reference map by orthology, which does not show that the pathway is active here.

Reactions
L-Asparagine => L-Aspartate. L-Asparagine + H2O <=> L-Aspartate + Ammonia (R00485, EC 3.5.1.1). Catalysed by L-asparaginase: Belba_1902.
3-Cyano-L-alanine => gamma-Glutamyl-beta-cyanoalanine. 3-Cyano-L-alanine + L-Glutamate <=> gamma-Glutamyl-beta-cyanoalanine + H2O (R03970, EC 2.3.2.2). Catalysed by gamma-glutamyltranspeptidase / glutathione hydrolase: Belba_2937, Belba_3003.
3-Aminopropiononitrile => gamma-Glutamyl-beta-aminopropiononitrile. 3-Aminopropiononitrile + L-Glutamate <=> gamma-Glutamyl-beta-aminopropiononitrile + H2O (R03971, EC 2.3.2.2). Catalysed by gamma-glutamyltranspeptidase / glutathione hydrolase: Belba_2937, Belba_3003.
Glycine <=> L-Serine. 5,10-Methylenetetrahydrofolate + Glycine + H2O <=> Tetrahydrofolate + L-Serine (R00945, EC 2.1.2.1). Catalysed by glycine hydroxymethyltransferase: Belba_1192.

The pathway described above: Cyanoamino acid metabolism - Belliella baltica
KEGG pathway bbd00460
Class: Metabolism > Metabolism of other amino acids
